L-valine biosynthesis in Paenirhodobacter hankyongi

Class: Amino-acid biosynthesis. Proteins placed by automatic annotation (unreviewed entries).

Sub-pathway: L-valine from pyruvate
Step 1 of 4: acetolactate synthase (EC 2.2.1.6). Genes: DYS74_14250 (A0A421BL66), ilvN (DYS74_14245, A0A421BLK4)
  2 pyruvate + H(+) = (2S)-2-acetolactate + CO2 [RHEA:25249]
Step 2 of 4: ketol-acid reductoisomerase (NADP(+)) (EC 1.1.1.86); ketol-acid reductoisomerase [NAD(P)(+)] (EC 1.1.1.383). Genes: ilvC (DYS74_01375, A0A421BXG1)
  (2R)-2,3-dihydroxy-3-methylbutanoate + NADP(+) = (2S)-2-acetolactate + NADPH + H(+) [RHEA:22068]
  (2R,3R)-2,3-dihydroxy-3-methylpentanoate + NADP(+) = (S)-2-ethyl-2-hydroxy-3-oxobutanoate + NADPH + H(+) [RHEA:13493]
Step 3 of 4: dihydroxy-acid dehydratase (EC 4.2.1.9). Genes: ilvD (DYS74_10060, A0A421BP99)
  (2R,3R)-2,3-dihydroxy-3-methylpentanoate = (S)-3-methyl-2-oxopentanoate + H2O [RHEA:27694]
  (2R)-2,3-dihydroxy-3-methylbutanoate = 3-methyl-2-oxobutanoate + H2O [RHEA:24809]
Step 4 of 4: branched-chain-amino-acid transaminase (EC 2.6.1.42). Genes: ilvE (DYS74_06310, A0A421BT49)
  L-isoleucine + 2-oxoglutarate = (S)-3-methyl-2-oxopentanoate + L-glutamate [RHEA:24801]
  L-valine + 2-oxoglutarate = 3-methyl-2-oxobutanoate + L-glutamate [RHEA:24813]
  L-leucine + 2-oxoglutarate = 4-methyl-2-oxopentanoate + L-glutamate [RHEA:18321]
